L-valine biosynthesis in Saccharothrix syringae

Class: Amino-acid biosynthesis. Proteins placed by automatic annotation (unreviewed entries).

Sub-pathway: L-valine from pyruvate
Step 1 of 4: acetolactate synthase (EC 2.2.1.6). Genes: ilvN (EKG83_40310, A0A5Q0H9E1), EKG83_40315 (A0A5Q0HFL0)
  2 pyruvate + H(+) = (2S)-2-acetolactate + CO2 [RHEA:25249]
Step 2 of 4: ketol-acid reductoisomerase (NADP(+)) (EC 1.1.1.86); ketol-acid reductoisomerase [NAD(P)(+)] (EC 1.1.1.383). Genes: ilvC (EKG83_40305, A0A5Q0HA84)
  (2R)-2,3-dihydroxy-3-methylbutanoate + NADP(+) = (2S)-2-acetolactate + NADPH + H(+) [RHEA:22068]
  (2R,3R)-2,3-dihydroxy-3-methylpentanoate + NADP(+) = (S)-2-ethyl-2-hydroxy-3-oxobutanoate + NADPH + H(+) [RHEA:13493]
Step 3 of 4: dihydroxy-acid dehydratase (EC 4.2.1.9). Genes: ilvD (EKG83_18590, A0A5Q0GZS7)
  (2R)-2,3-dihydroxy-3-methylbutanoate = 3-methyl-2-oxobutanoate + H2O [RHEA:24809]
  (2R,3R)-2,3-dihydroxy-3-methylpentanoate = (S)-3-methyl-2-oxopentanoate + H2O [RHEA:27694]
Step 3 of 4: dihydroxy-acid dehydratase (EC 4.2.1.9). Genes: ilvD (EKG83_40330, A0A5Q0H9H7)
  (2R,3R)-2,3-dihydroxy-3-methylpentanoate = (S)-3-methyl-2-oxopentanoate + H2O [RHEA:27694]
  (2R)-2,3-dihydroxy-3-methylbutanoate = 3-methyl-2-oxobutanoate + H2O [RHEA:24809]
Step 4 of 4: branched-chain-amino-acid transaminase (EC 2.6.1.42). Genes: EKG83_07860 (A0A5Q0GU06)
  L-leucine + 2-oxoglutarate = 4-methyl-2-oxopentanoate + L-glutamate [RHEA:18321]
  L-isoleucine + 2-oxoglutarate = (S)-3-methyl-2-oxopentanoate + L-glutamate [RHEA:24801]
  L-valine + 2-oxoglutarate = 3-methyl-2-oxobutanoate + L-glutamate [RHEA:24813]
Step 4 of 4: branched-chain-amino-acid transaminase (EC 2.6.1.42). Genes: EKG83_25870 (A0A5Q0H3K9)
  L-leucine + 2-oxoglutarate = 4-methyl-2-oxopentanoate + L-glutamate [RHEA:18321]
  L-valine + 2-oxoglutarate = 3-methyl-2-oxobutanoate + L-glutamate [RHEA:24813]
  L-isoleucine + 2-oxoglutarate = (S)-3-methyl-2-oxopentanoate + L-glutamate [RHEA:24801]
Step 4 of 4: branched-chain-amino-acid transaminase (EC 2.6.1.42). Genes: ilvE (EKG83_18180, A0A5Q0GZV2)
  L-valine + 2-oxoglutarate = 3-methyl-2-oxobutanoate + L-glutamate [RHEA:24813]
  L-leucine + 2-oxoglutarate = 4-methyl-2-oxopentanoate + L-glutamate [RHEA:18321]
  L-isoleucine + 2-oxoglutarate = (S)-3-methyl-2-oxopentanoate + L-glutamate [RHEA:24801]
Step 4 of 4: branched-chain-amino-acid transaminase (EC 2.6.1.42). Genes: EKG83_33265 (A0A5Q0H640)
  L-valine + 2-oxoglutarate = 3-methyl-2-oxobutanoate + L-glutamate [RHEA:24813]
  L-isoleucine + 2-oxoglutarate = (S)-3-methyl-2-oxopentanoate + L-glutamate [RHEA:24801]
  L-leucine + 2-oxoglutarate = 4-methyl-2-oxopentanoate + L-glutamate [RHEA:18321]

Not placed at a step:
Other members. Genes: EKG83_31785 (A0A5Q0H576)
